# Streptomycin biosynthesis - Aneurinibacillus uraniidurans
KEGG pathway aud00521
Organism: Aneurinibacillus uraniidurans (Prokaryotes > Bacteria > Bacilli > Aneurinibacillus)
Projected from a reference pathway through KEGG orthologs, so not all of it need apply to this organism.
Only part of this genome's gene assignments is listed here.
Class: Metabolism > Biosynthesis of other secondary metabolites

Streptomycin is an aminocyclitol-aminoglycoside antibiotic produced by Streptomyces griseus. Streptomycin consists of aminocyclitol (streptidine), 6-deoxyhexose (streptose), and N-methyl-L-glucosamine moieties, which are formed by independent biosynthetic pathways. All of the moieties are derived from D-glucose. The streptidine moiety is synthesized via myo-inositol, which is then oxidized at C-1 and transaminated to give scyllo-inosamine. After phosphorylation, the compound is transamidinated by arginine. The same procedure is repeated at the C-3 position. The streptose moiety is made from D-glucose via a dTDP-glucose pathway. The exact biosynthetic route for the N-methyl-L-glucosamine moiety is unknown, though the biosynthetic gene cluster have been proposed.

## dTDP-L-Rha biosynthesis, Glc-1P => dTDP-L-Rha (module M00793, complete in this genome)
Step 1: D-Glucose 1-phosphate => dTDP-glucose. dTTP + D-Glucose 1-phosphate <=> Diphosphate + dTDP-glucose (R02328, EC 2.7.7.24). Catalysed by glucose-1-phosphate thymidylyltransferase: rfbA (PO771_01330).
Step 2: dTDP-glucose => dTDP-4-oxo-6-deoxy-D-glucose. dTDP-glucose <=> dTDP-4-oxo-6-deoxy-D-glucose + H2O (R06513, EC 4.2.1.46). Catalysed by dTDP-glucose 4,6-dehydratase: rfbB (PO771_01340).
Step 3: dTDP-4-oxo-6-deoxy-D-glucose <=> dTDP-4-dehydro-beta-L-rhamnose (R06514, EC 5.1.3.13). Catalysed by dTDP-4-dehydrorhamnose 3,5-epimerase: rfbC (PO771_01335).
Step 4: dTDP-4-dehydro-beta-L-rhamnose => dTDP-L-rhamnose. Reaction R02777.

## Further reactions
- D-Glucose 1-phosphate <=> D-Glucose 6-phosphate (R08639, EC 5.4.2.2). Catalysed by phosphoglucomutase: PO771_13920.

## Modules complete in this genome
- dTDP-L-Rha biosynthesis, Glc-1P => dTDP-L-Rha (M00793)
